Organism: Candidatus Nitrosocosmicus oleophilus MY3, genome GCF_000802205.1 (Nitrososphaerota); 4 of 10 orthologous groups of one pathway present.

- PorA, Pyruvate:ferredoxin oxidoreductase or related 2-oxoacid:ferredoxin oxidoreductase, alpha subunit (COG0674; EC 1.2.7.1): NMY3_RS14500 (WP_196816528.1, 677 aa)
  2 oxidized [2Fe-2S]-[ferredoxin] + pyruvate + CoA = 2 reduced [2Fe-2S]-[ferredoxin] + acetyl-CoA + CO2 + H(+)
- PorB, Pyruvate:ferredoxin oxidoreductase or related 2-oxoacid:ferredoxin oxidoreductase, beta subunit (COG1013; EC 1.2.7.1): NMY3_RS14505 (WP_196816529.1, 321 aa)
  2 oxidized [2Fe-2S]-[ferredoxin] + pyruvate + CoA = 2 reduced [2Fe-2S]-[ferredoxin] + acetyl-CoA + CO2 + H(+)
- PorG, Pyruvate:ferredoxin oxidoreductase or related 2-oxoacid:ferredoxin oxidoreductase, gamma subunit (COG1014; EC 1.2.7.1): NMY3_RS14500 (WP_196816528.1, 677 aa)
  2 oxidized [2Fe-2S]-[ferredoxin] + pyruvate + CoA = 2 reduced [2Fe-2S]-[ferredoxin] + acetyl-CoA + CO2 + H(+)
- PDC1, TPP-dependent 2-oxoacid decarboxylase, includes indolepyruvate decarboxylase (COG3961; EC 4.1.1.1): NMY3_RS14000 (WP_196816434.1, 556 aa)
  a 2-oxocarboxylate + H(+) = an aldehyde + CO2
Not found in this genome: AcoB (COG0022), AceF (COG0508), AcoA (COG1071), PorD (COG1144), PflD (COG1882), AceE (COG2609)

Pathway or system: Pyruvate oxidation.
